Pathway: Vitamin digestion and absorption - Sarcophilus harrisii (Tasmanian devil)
KEGG pathway shr04977
Organism: Sarcophilus harrisii (Tasmanian devil) (Eukaryotes > Animals > Mammals > other Metatheria)
Genes are placed on KEGG's reference pathway by orthology. The organism may not use every step.
Class: Organismal Systems > Digestive system

Vitamins are a diverse and chemically unrelated group of organic substances that share a common feature of being essential for normal health and well-being. They catalyze numerous biochemical reactions. Because humans and other mammals cannot synthesize these compounds (except for some synthesis of niacin), they must obtain them from exogenous sources via intestinal absorption. Vitamins are classified based on their solubility in water or fat. Most of the water-soluble vitamins are transported across the small intestinal membrane by carrier-mediated mechanisms, but vitamin B12, cobalamin, is transported by a receptor-mediated mechanism. Intestinal absorption of fat-soluble vitamins requires all of the processes needed for fat absorption. After digestion, these vitamins and the products of pancreatic hydrolysis of triglycerides (TG) are emulsified by bile salts to form mixed micelles which are taken up by intestinal enterocytes and incorporated into chylomicrons (CM). CM are then secreted into the lymphatic system, and finally moves into the plasma.

Interactions and regulation (reference wiring, genes placed by orthology)
- Key: -> activation, -| inhibition, => induced expression, =| repressed expression, --- binding, -+- dissociation, ..> indirect effect, -/- lost interaction, ... state change.
- CUBN --- AMN
- Cyanocobalamin/Methylcobalamin/Cobamide coenzyme --- the complex of CBLIF + CUBN
- CBLIF --- Cyanocobalamin/Methylcobalamin/Cobamide coenzyme
- CBLIF -+- Cyanocobalamin/Methylcobalamin/Cobamide coenzyme
- Cyanocobalamin/Methylcobalamin/Cobamide coenzyme --- MMACHC
- TCN2 --- Cyanocobalamin/Methylcobalamin/Cobamide coenzyme
- Retinol --- RBP2

Genes
- MMACHC (100914568): methylmalonic aciduria and homocystinuria type C protein isoform X2 [K14618; EC 1.16.1.6, 2.5.1.151]
- SLC5A6 (100914645): sodium-dependent multivitamin transporter [K14386]
- SLC19A3 (100916288): thiamine transporter 2 [K14610]
- LMBRD1 (100916474): probable lysosomal cobalamin transporter [K14617]
- FOLH1B (100918727): putative N-acetylated-alpha-linked acidic dipeptidase isoform X1 [K14592; EC 3.4.17.21]
- CBLIF (100919975): cobalamin binding intrinsic factor [K14615]
- SLC52A3 (100920084): solute carrier family 52, riboflavin transporter, member 3 [K14620]
- SLC19A2 (100920303): thiamine transporter 1 [K14610]
- 100922169: solute carrier family 52, riboflavin transporter, member 3-like [K14620]
- BTD (100922840): biotinidase isoform X2 [K01435; EC 3.5.1.12]
- SCARB1 (100923937): scavenger receptor class B member 1 isoform X1 [K13885]
- 100924847: solute carrier family 23 member 1 [K14611]
- TCN2 (100927241): transcobalamin-2 [K14619]
- AMN (100927555): protein amnionless [K18259]
- APOB (100928086): apolipoprotein B-100 [K14462]
- APOA1 (100928796): apolipoprotein A-I [K08757]
- APOA4 (100929055): apolipoprotein A-IV isoform X2 [K08760]
- RBP2 (100929304): retinol-binding protein 2 [K14622]
- SLC46A1 (100929844): proton-coupled folate transporter [K14613]
- PLB1 (100930482): phospholipase B1, membrane-associated [K14621; EC 3.1.1.4, 3.1.1.5]
- 100930838: pancreatic triacylglycerol lipase [K14073; EC 3.1.1.3]
- SLC23A1 (100931359): solute carrier family 23 member 1 [K14611]
- LRAT (100931949): lecithin retinol acyltransferase [K00678; EC 2.3.1.135]
- AWAT2 (100931966): acyl-CoA wax alcohol acyltransferase 2 [K11156; EC 2.3.1.75, 2.3.1.76]
- ABCC1 (100932170): multidrug resistance-associated protein 1 [K05665; EC 7.6.2.3]
- ABCD4 (100933262): ATP-binding cassette sub-family D member 4 isoform X1 [K05678; EC 7.6.2.8]
- CUBN (105750748): cubilin [K14616]

Compounds on the reference map, across all species
NAD+; CoA; FAD; Pyridoxal phosphate; FMN; Thiamin diphosphate; Ascorbate; H+; Biotin; Nicotinamide; Fatty acid; Cholesterol; Cobamide coenzyme; Pyridoxal; Riboflavin; Retinal; Thiamine; Triacylglycerol; Retinol; Folate; Pyridoxamine; Pyridoxamine phosphate; 1-Acyl-sn-glycerol 3-phosphate; Menaquinone; Pantothenate; Sodium cation; Bile salt; 1-Acylglycerol; Phylloquinone; Retinyl ester; beta-Carotene; 2-Acylglycerol; alpha-Tocopherol; Cholesterol ester; Cyanocobalamin; Menadione; Vitamin D3; Biocytin; Methylcobalamin; Hydroxocobalamin; dl-alpha-Tocopherol nicotinate; alpha-Tocopherol acetate

Related pathways
- Lysosome; Endocytosis; Fat digestion and absorption; Bile secretion; Cobalamin transport and metabolism
